A KEGG organism pathway
Organism: Polypterus senegalus (gray bichir) (Eukaryotes > Animals > Fishes > other Actinopterygii)
Projected from a reference pathway through KEGG orthologs, so not all of it need apply to this organism.

Reaction sequence 1
(1) Palmitoyl-CoA => 3-Dehydrosphinganine. Palmitoyl-CoA + L-Serine <=> 3-Dehydrosphinganine + CoA + CO2 (R01281, EC 2.3.1.50). Catalysed by serine palmitoyltransferase: sptlc1 (120532955), sptlc3 (120516267), sptlc2a (120518387).
(2) 3-Dehydrosphinganine => Sphinganine. Sphinganine + NADP+ <=> 3-Dehydrosphinganine + NADPH + H+ (R02978, EC 1.1.1.102). Catalysed by 3-dehydrosphinganine reductase: kdsr (120529418).
(3) Sphinganine => Dihydroceramide. Acyl-CoA + Sphinganine <=> CoA + Dihydroceramide (R06517, EC 2.3.1.291, 2.3.1.297, 2.3.1.299). Catalysed by sphingoid base N-stearoyltransferase: cers1 (120537650); sphingoid base N-palmitoyltransferase: cers6 (120531796), 120526433; very-long-chain ceramide synthase: 120537672, cers2a (120538040), cers3a (120541251).
(4) Dihydroceramide => N-Acylsphingosine. Dihydroceramide + 2 Ferrocytochrome b5 + Oxygen + 2 H+ <=> N-Acylsphingosine + 2 Ferricytochrome b5 + 2 H2O (R06519, EC 1.14.19.17). Catalysed by sphingolipid 4-desaturase/C4-monooxygenase: degs2 (120518821), 120538734, degs1 (120516923).
(5) N-Acylsphingosine => Sphingosine. N-Acylsphingosine + H2O <=> Fatty acid + Sphingosine (R01494, EC 3.5.1.23). Catalysed by alkaline ceramidase: acer1 (120537907), acer2 (120532349); acid ceramidase: asah1b (120527489).

Reaction sequence 2
(1) N-Acylsphingosine => Glucosylceramide. UDP-glucose + N-Acylsphingosine <=> UDP + Glucosylceramide (R01497, EC 2.4.1.80). Catalysed by ceramide glucosyltransferase: ugcg (120532971).
(2) Glucosylceramide => Lactosylceramide. Glucosylceramide + UDP-alpha-D-galactose <=> Lactosylceramide + UDP (R03354, EC 2.4.1.274). Catalysed by beta-1,4-galactosyltransferase 6: b4galt6 (120530290); beta-1,4-galactosyltransferase 5: b4galt5 (120514576).

Reaction sequence 3
(1) Sphingosine => Sphingosine 1-phosphate. Sphingosine + ATP <=> Sphingosine 1-phosphate + ADP (R01926, EC 2.7.1.91). Catalysed by sphingosine kinase: 120517074, sphk2 (120518308).
(2) Sphingosine 1-phosphate => Ethanolamine phosphate. Sphingosine 1-phosphate <=> Ethanolamine phosphate + Hexadecenal (R06516, EC 4.1.2.27). Catalysed by sphinganine-1-phosphate aldolase: sgpl1 (120530686).

Reaction sequence 4
(1) N-Acylsphingosine => Galactosylceramide. UDP-alpha-D-galactose + N-Acylsphingosine <=> UDP + Galactosylceramide (R01500, EC 2.4.1.47). Catalysed by ceramide galactosyltransferase: 120538937, ugt8 (120533017).
(2) Galactosylceramide => Sulfatide. 3'-Phosphoadenylyl sulfate + Galactosylceramide <=> Adenosine 3',5'-bisphosphate + Sulfatide (R04017, EC 2.8.2.11). Catalysed by galactosylceramide sulfotransferase: 120521457, gal3st1a (120540204).
(3) New starting compound: 1-Alkyl-2-acylglycerol => Galactosyl-1-alkyl-2-acylglycerol. 1-Alkyl-2-acylglycerol + UDP-alpha-D-galactose <=> Galactosyl-1-alkyl-2-acylglycerol + UDP (R10804, EC 2.4.1.47). Catalysed by ceramide galactosyltransferase: 120538937, ugt8.
(4) Galactosyl-1-alkyl-2-acylglycerol => Seminolipid. 3'-Phosphoadenylyl sulfate + Galactosyl-1-alkyl-2-acylglycerol <=> Adenosine 3',5'-bisphosphate + Seminolipid (R10805, EC 2.8.2.11). Catalysed by galactosylceramide sulfotransferase: 120521457, gal3st1a.

Further reactions
Dihydroceramide => Sphinganine. Dihydroceramide + H2O <=> Fatty acid + Sphinganine (R06518, EC 3.5.1.23). Catalysed by dihydroceramidase: acer3 (120523320); acid ceramidase: asah1b.
Sphinganine => Sphinganine 1-phosphate. ATP + Sphinganine <=> ADP + Sphinganine 1-phosphate (R02976, EC 2.7.1.91). Catalysed by sphingosine kinase: 120517074, sphk2.
Sphinganine 1-phosphate => Ethanolamine phosphate. Sphinganine 1-phosphate <=> Ethanolamine phosphate + Hexadecanal (R02464, EC 4.1.2.27). Catalysed by sphinganine-1-phosphate aldolase: sgpl1.
Sphinganine 1-phosphate => Sphinganine. Sphinganine 1-phosphate + H2O <=> Sphinganine + Orthophosphate (R06520, EC 3.1.3.4). Catalysed by phospholipid phosphatase: 120538262, plpp3 (120515221), ppap2d (120541143), plpp1a (120527198); sphingosine-1-phosphate phosphatase 1: sgpp1 (120518501); sphingosine-1-phosphate phosphotase 2: sgpp2 (120531011).
Phytoceramide => Phytosphingosine. Phytoceramide + H2O <=> Fatty acid + Phytosphingosine (R06528, EC 3.5.1.23). Catalysed by acid ceramidase: asah1b.
N-Acylsphingosine => Ceramide 1-phosphate. ATP + N-Acylsphingosine <=> ADP + Ceramide 1-phosphate (R01495, EC 2.7.1.138). Catalysed by ceramide kinase: cerk (120534548), zgc:158263 (120542575).
Ceramide 1-phosphate => N-Acylsphingosine. Ceramide 1-phosphate + H2O <=> N-Acylsphingosine + Orthophosphate (R06522, EC 3.1.3.4). Catalysed by phospholipid phosphatase: 120538262, plpp3, ppap2d, plpp1a; sphingosine-1-phosphate phosphatase 1: sgpp1; sphingosine-1-phosphate phosphotase 2: sgpp2.
Galactosylceramide => N-Acylsphingosine. Galactosylceramide + H2O <=> D-Galactose + N-Acylsphingosine (R03617, EC 3.2.1.46). Catalysed by galactosylceramidase: galcb (120518493).
Sphingomyelin => N-Acylsphingosine. Sphingomyelin + H2O <=> N-Acylsphingosine + Choline phosphate (R02541, EC 3.1.4.12). Catalysed by sphingomyelin phosphodiesterase: smpd1 (120523084); sphingomyelin phosphodiesterase 2: smpd2a (120525975); sphingomyelin phosphodiesterase 3: smpd5 (120515586), smpd3 (120543388); sphingomyelin phosphodiesterase 4: smpd4 (120540915); ectonucleotide pyrophosphatase/phosphodiesterase family member 7: 120517216, zgc:153896 (120543350).
N-Acylsphingosine <=> Sphingomyelin. N-Acylsphingosine + Phosphatidylcholine <=> Sphingomyelin + 1,2-Diacyl-sn-glycerol (R08969, EC 2.7.8.27). Catalysed by sphingomyelin synthase / ceramide phosphoethanolamine synthase / phosphatidylethanolamine phospholipase C: sgms2a (120532817).
N-Acylsphingosine => Ceramide phosphoethanolamine. Phosphatidylethanolamine + N-Acylsphingosine <=> Ceramide phosphoethanolamine + 1,2-Diacyl-sn-glycerol (R13541, EC 2.7.8.48). Catalysed by sphingomyelin synthase / ceramide phosphoethanolamine synthase / phosphatidylethanolamine phospholipase C: sgms2a.
Digalactosylceramide => Galactosylceramide. Digalactosylceramide + H2O <=> Galactosylceramide + D-Galactose (R04019, EC 3.2.1.22). Catalysed by alpha-galactosidase: gla (120537232).
Sulfatide => Galactosylceramide. Sulfatide + H2O <=> Galactosylceramide + Sulfate (R04856, EC 3.1.6.8). Catalysed by arylsulfatase A: arsa (120534166).
Digalactosylceramide => Digalactosylceramide sulfate. 3'-Phosphoadenylyl sulfate + Digalactosylceramide <=> Adenosine 3',5'-bisphosphate + Digalactosylceramide sulfate (R05105, EC 2.8.2.11). Catalysed by galactosylceramide sulfotransferase: 120521457, gal3st1a.
Sphingosine => N-Acylsphingosine. Acyl-CoA + Sphingosine <=> CoA + N-Acylsphingosine (R01496, EC 2.3.1.291, 2.3.1.297, 2.3.1.299). Catalysed by sphingoid base N-stearoyltransferase: cers1; sphingoid base N-palmitoyltransferase: cers6, 120526433; very-long-chain ceramide synthase: 120537672, cers2a, cers3a.
Sphingosine => Psychosine. UDP-alpha-D-galactose + Sphingosine <=> UDP + Psychosine (R01928, EC 2.4.1.47). Catalysed by ceramide galactosyltransferase: 120538937, ugt8.
Psychosine => Sphingosine. Psychosine + H2O <=> D-Galactose + Sphingosine (R13179, EC 3.2.1.46). Catalysed by galactosylceramidase: galcb.
Glucosylceramide => N-Acylsphingosine. Glucosylceramide + H2O <=> D-Glucose + N-Acylsphingosine (R01498, EC 3.2.1.45). Catalysed by glucosylceramidase: gba1 (120537816); non-lysosomal glucosylceramidase: gba2 (120528028).
Lactosylceramide => Glucosylceramide. Lactosylceramide + H2O <=> Glucosylceramide + D-Galactose (R03355, EC 3.2.1.23). Catalysed by beta-galactosidase: glb1 (120516194).
Lactosylceramide => Lactosylceramide sulfate. 3'-Phosphoadenylyl sulfate + Lactosylceramide <=> Adenosine 3',5'-bisphosphate + Lactosylceramide sulfate (R12960, EC 2.8.2.11). Catalysed by galactosylceramide sulfotransferase: 120521457, gal3st1a.
Lactosylceramide sulfate => Lactosylceramide. Lactosylceramide sulfate + H2O <=> Lactosylceramide + Sulfate (R12961, EC 3.1.6.8). Catalysed by arylsulfatase A: arsa.
Lactosylceramide sulfate => Gangliotriaosylceramide-II3 sulfate. UDP-N-acetyl-D-galactosamine + Lactosylceramide sulfate <=> UDP + Gangliotriaosylceramide-II3 sulfate (R12962, EC 2.4.1.92). Catalysed by (N-Acetylneuraminyl)-galactosylglucosylceramide N-acetylgalactosaminyltransferase: b4galnt1b (120524830).
Gangliotriaosylceramide-II3 sulfate => Lactosylceramide sulfate. Gangliotriaosylceramide-II3 sulfate + H2O <=> Lactosylceramide sulfate + N-Acetyl-D-galactosamine (R12963, EC 3.2.1.52). Catalysed by hexosaminidase: hexb (120532443).
Sphingosine 1-phosphate => Sphingosine. Sphingosine 1-phosphate + H2O <=> Sphingosine + Orthophosphate (R06521, EC 3.1.3.4). Catalysed by phospholipid phosphatase: 120538262, plpp3, ppap2d, plpp1a; sphingosine-1-phosphate phosphatase 1: sgpp1; sphingosine-1-phosphate phosphotase 2: sgpp2.
GM4 => Galactosylceramide. Galactosylceramide + N-Acetylneuraminate <=> GM4 + H2O (R04018, EC 3.2.1.18). Catalysed by sialidase-1: neu1 (120539007); sialidase-2/3/4: 120523918.
Globoside => alpha-D-Galactosyl-(1->4)-beta-D-galactosyl-(1->4)-beta-D-glucosyl-(1<->1)-ceramide. alpha-D-Galactosyl-(1->4)-beta-D-galactosyl-(1->4)-beta-D-glucosyl-(1<->1)-ceramide + N-Acetyl-D-galactosamine <=> Globoside + H2O (R04184, EC 3.2.1.52). Catalysed by hexosaminidase: hexb.
alpha-D-Galactosyl-(1->4)-beta-D-galactosyl-(1->4)-beta-D-glucosyl-(1<->1)-ceramide => Lactosylceramide. alpha-D-Galactosyl-(1->4)-beta-D-galactosyl-(1->4)-beta-D-glucosyl-(1<->1)-ceramide + H2O <=> D-Galactose + Lactosylceramide (R03618, EC 3.2.1.22). Catalysed by alpha-galactosidase: gla.
D-Galactosyl-N-acetyl-D-galactosaminyl-(N-acetylneuraminyl)-D-galactosyl-D-glucosylceramide => N-Acetyl-D-galactosaminyl-(N-acetylneuraminyl)-D-galactosyl-D-glucosylceramide. D-Galactosyl-N-acetyl-D-galactosaminyl-(N-acetylneuraminyl)-D-galactosyl-D-glucosylceramide + H2O <=> N-Acetyl-D-galactosaminyl-(N-acetylneuraminyl)-D-galactosyl-D-glucosylceramide + D-Galactose (R04633, EC 3.2.1.23). Catalysed by beta-galactosidase: glb1.
N-Acetyl-D-galactosaminyl-(N-acetylneuraminyl)-D-galactosyl-D-glucosylceramide => GM3. N-Acetyl-D-galactosaminyl-(N-acetylneuraminyl)-D-galactosyl-D-glucosylceramide + H2O <=> GM3 + N-Acetyl-D-galactosamine (R04586, EC 3.2.1.52). Catalysed by hexosaminidase: hexb.
GM3 => Lactosylceramide. Lactosylceramide + N-Acetylneuraminate <=> GM3 + H2O (R03491, EC 3.2.1.18). Catalysed by sialidase-1: neu1; sialidase-2/3/4: 120523918.
GA1 => GA2. GA1 + H2O <=> GA2 + D-Galactose (R05112, EC 3.2.1.23). Catalysed by beta-galactosidase: glb1.
GA2 => Lactosylceramide. GA2 + H2O <=> Lactosylceramide + N-Acetyl-D-galactosamine (R03492, EC 3.2.1.52). Catalysed by hexosaminidase: hexb.
D-Glucosylsphingosine => Sphingosine. D-Glucosylsphingosine + H2O <=> D-Glucose + Sphingosine (R13178, EC 3.2.1.45). Catalysed by glucosylceramidase: gba1; non-lysosomal glucosylceramidase: gba2.

Other genes on the map
gm2a (120542815): ganglioside GM2 activator [K12383]
psap (120539101): prosaposin isoform X1 [K12382]

Compounds on the reference map, across all species
L-Serine; Palmitoyl-CoA; N-Acylsphingosine; Sphingosine; Ethanolamine phosphate; Sphingomyelin; Sphinganine; Sphinganine 1-phosphate; Glucosylceramide; Lactosylceramide; Psychosine; Galactosylceramide; 3-Dehydrosphinganine; Ceramide 1-phosphate; D-Glucosylsphingosine; Globoside; Lactosylceramide sulfate; Sphingosyl-phosphocholine; GM3; alpha-D-Galactosyl-(1->4)-beta-D-galactosyl-(1->4)-beta-D-glucosyl-(1<->1)-ceramide; N-Acetyl-D-galactosaminyl-(N-acetylneuraminyl)-D-galactosyl-D-glucosylceramide; D-Galactosyl-N-acetyl-D-galactosaminyl-(N-acetylneuraminyl)-D-galactosyl-D-glucosylceramide; Ceramide 2-aminoethylphosphonate; Ceramide phosphoethanolamine; Sphingosine 1-phosphate; Sulfatide; Digalactosylceramide; Digalactosylceramide sulfate; GM4; GA2; GA1; Dihydroceramide; Phytosphingosine; Phytoceramide; Gangliotriaosylceramide-II3 sulfate

The pathway described above: Sphingolipid metabolism - Polypterus senegalus (gray bichir)
KEGG pathway psex00600
Class: Metabolism > Lipid metabolism

Modules complete in this genome
Lactosylceramide biosynthesis (M00066)
Sphingosine biosynthesis (M00099)
Sphingosine degradation (M00100)
Sulfoglycolipids biosynthesis, ceramide/1-alkyl-2-acylglycerol => sulfatide/seminolipid (M00067)
Ceramide biosynthesis (M00094)

Related pathways
Glycine, serine and threonine metabolism; Glycosphingolipid biosynthesis - lacto and neolacto series; Glycosphingolipid biosynthesis - globo and isoglobo series; Glycosphingolipid biosynthesis - ganglio series
